Protein lipoylation via endogenous pathway in Pseudonocardia broussonetiae

Class: Protein modification. Proteins placed by automatic annotation (unreviewed entries).

Sub-pathway: protein N(6)-(lipoyl)lysine from octanoyl-[acyl-carrier-protein]
Step 1 of 2: lipoyl(octanoyl) transferase (EC 2.3.1.181). Genes: lipB (HOP40_18815, A0A6M6JJM0)
  octanoyl-[ACP] + L-lysyl-[protein] = N(6)-octanoyl-L-lysyl-[protein] + holo-[ACP] + H(+) [RHEA:17665]
Step 2 of 2: lipoyl synthase (EC 2.8.1.8). Genes: lipA (HOP40_18800, A0A6M6JHS4)
  [[Fe-S] cluster scaffold protein carrying a second [4Fe-4S](2+) cluster] + N(6)-octanoyl-L-lysyl-[protein] + 2 oxidized [2Fe-2S]-[ferredoxin] + 2 S-adenosyl-L-methionine + 4 H(+) = [[Fe-S] cluster scaffold protein] + N(6)-[(R)-dihydrolipoyl]-L-lysyl-[protein] + 4 Fe(3+) + 2 hydrogen sulfide + 2 5'-deoxyadenosine + 2 L-methionine + 2 reduced [2Fe-2S]-[ferredoxin] [RHEA:16585]
